Lipid IV(A) biosynthesis in Szabonella alba

Class: Glycolipid biosynthesis. Proteins placed by automatic annotation (unreviewed entries).

Sub-pathway: lipid IV(A) from (3R)-3-hydroxytetradecanoyl-[acyl-carrier-protein] and UDP-N-acetyl-alpha-D-glucosamine
Step 1 of 6: acyl-[acyl-carrier-protein]--UDP-N-acetylglucosamine O-acyltransferase (EC 2.3.1.129). Genes: lpxA (JL811_18165, A0A8K0VCG6)
  a (3R)-hydroxyacyl-[ACP] + UDP-N-acetyl-alpha-D-glucosamine = a UDP-3-O-[(3R)-3-hydroxyacyl]-N-acetyl-alpha-D-glucosamine + holo-[ACP] [RHEA:67812]
Step 2 of 6: UDP-3-O-acyl-N-acetylglucosamine deacetylase (EC 3.5.1.108). Genes: lpxC (JL811_13260, A0A8K0VAN3)
  a UDP-3-O-[(3R)-3-hydroxyacyl]-N-acetyl-alpha-D-glucosamine + H2O = a UDP-3-O-[(3R)-3-hydroxyacyl]-alpha-D-glucosamine + acetate [RHEA:67816]
Step 6 of 6: tetraacyldisaccharide 4'-kinase (EC 2.7.1.130). Genes: lpxK (JL811_06205, A0A8K0V7Z5)
  a lipid A disaccharide + ATP = a lipid IVA + ADP + H(+) [RHEA:67840]
